Nitrotoluene degradation in Methanocaldococcus sp. (strain FS406-22)
Subsystem of Path2Models BMID000000140865, a genome-scale metabolic model of Methanocaldococcus sp. (strain FS406-22). It holds 1 reaction and 12 genes.
The model assigns no subsystems; reactions are grouped by the KEGG pathway of their KEGG reaction, so a group may be only a fragment of its pathway. Arrows are two-way because the pipeline did not curate directions.

reaction | equation | compartment | EC | gene rule | PMID
R08034 | 2,4-Diamino-6-nitrotoluene <-> 2,4-Diamino-6-hydroxylaminotoluene | intracellular | 1.12.7.2, 1.12.99.6, 1.2.7.1, 1.2.7.4, 1.2.99.2, 2.1.1.245 | porC [MFS40622_0474] or porD [MFS40622_0475] or porA [MFS40622_0476] or porB [MFS40622_0477] or cdhC [MFS40622_0117] or cdhB [MFS40622_0119] or cdhA [MFS40622_0120] or acsB [MFS40622_0121] or MFS40622_RS02375 [MFS40622_0478] or acsC [MFS40622_0985] or cdhD [MFS40622_0986] or cooS [MFS40622_1444] | -